MapMan bin: Coenzyme metabolism > thiamine pyrophosphate biosynthesis > hydroxymethylpyrimidine diphosphate biosynthesis > bifunctional hydroxymethylpyrimidine kinase and thiamine-phosphate diphosphorylase (Th1)
Species: Eucalyptus grandis
Database: MapMan bin assignment (PLAZA 5.0)
Identifier: 7.2.1.2
Parent bin: Coenzyme metabolism > thiamine pyrophosphate biosynthesis > hydroxymethylpyrimidine diphosphate biosynthesis

Genes assigned to this bin (1):
- LOC104452688 (thiamine biosynthetic bifunctional enzyme TH1, chloroplastic)
